NAD(+) biosynthesis in Mesembrinibis cayennensis

Class: Cofactor biosynthesis. Proteins placed by automatic annotation (unreviewed entries).

Sub-pathway: nicotinamide D-ribonucleotide from 5-phospho-alpha-D-ribose 1-diphosphate and nicotinamide
Step 1 of 1: nicotinamide phosphoribosyltransferase (EC 2.4.2.12). Genes: Nampt (MESCAY_R09550, A0A7L0PBX2)
  beta-nicotinamide D-ribonucleotide + diphosphate = 5-phospho-alpha-D-ribose 1-diphosphate + nicotinamide + H(+) [RHEA:16149]

Sub-pathway: nicotinate D-ribonucleotide from nicotinate
Step 1 of 1: nicotinate phosphoribosyltransferase (EC 6.3.4.21). Genes: Naprt (MESCAY_R06823, A0A7L0PSE1)
  5-phospho-alpha-D-ribose 1-diphosphate + nicotinate + ATP + H2O = nicotinate beta-D-ribonucleotide + ADP + phosphate + diphosphate [RHEA:36163]

Sub-pathway: deamido-NAD(+) from nicotinate D-ribonucleotide
Step 1 of 1: nicotinate-nucleotide adenylyltransferase (EC 2.7.7.18); nicotinamide-nucleotide adenylyltransferase (EC 2.7.7.1). Genes: Nmnat1 (MESCAY_R10507, A0A7L0PZR9), Nmnat3 (MESCAY_R09215, A0A7L0Q244)
  nicotinate beta-D-ribonucleotide + ATP + H(+) = deamido-NAD(+) + diphosphate [RHEA:22860]
  beta-nicotinamide D-ribonucleotide + ATP + H(+) = diphosphate + NAD(+) [RHEA:21360]

Not placed at a step:
Other members. Genes: Nadsyn1 (MESCAY_R01033, A0A7L0PAE0)
